A KEGG organism pathway
Organism: Bartonella harrusi (Prokaryotes > Bacteria > Alphaproteobacteria > Bartonella)
Genes are placed on KEGG's reference pathway by orthology. The organism may not use every step.
Only part of this genome's gene assignments is listed here.

[Genes]
- dnaK (NMK50_10140): molecular chaperone DnaK [K04043]
- groL (NMK50_07760): chaperonin GroEL [K04077; EC 5.6.1.7]

Name of this pathway: Integrated stress response (ISR) signaling pathway - Bartonella harrusi
KEGG pathway bhar04156
Class: Cellular Processes > Cell growth and death
